Coenzyme metabolism > tetrapyrrol biosynthesis > uroporphyrinogen III formation
Zea mays, MapMan bin assignment (PLAZA 5.0)

Identifier: 7.12.2
Parent bin: Coenzyme metabolism > tetrapyrrol biosynthesis
Child terms with annotated genes: Coenzyme metabolism > tetrapyrrol biosynthesis > uroporphyrinogen III formation > porphobilinogen synthase (1); Coenzyme metabolism > tetrapyrrol biosynthesis > uroporphyrinogen III formation > porphobilinogen deaminase (2); Coenzyme metabolism > tetrapyrrol biosynthesis > uroporphyrinogen III formation > uroporphyrinogen III synthase (1)

Coenzyme metabolism > tetrapyrrol biosynthesis > uroporphyrinogen III formation > porphobilinogen synthase (1):
- LOC100284052 (uncharacterized LOC100284052)

Coenzyme metabolism > tetrapyrrol biosynthesis > uroporphyrinogen III formation > porphobilinogen deaminase (2):
LOC100191140, LOC100284619

Coenzyme metabolism > tetrapyrrol biosynthesis > uroporphyrinogen III formation > uroporphyrinogen III synthase (1):
LOC100192907
